Cell cycle organisation > mitosis and meiosis > meiotic recombination
Populus trichocarpa, MapMan bin assignment (PLAZA 5.0)

Identifier: 13.3.5
Parent bin: Cell cycle organisation > mitosis and meiosis
Child terms with annotated genes: Cell cycle organisation > mitosis and meiosis > meiotic recombination > meiotic initiation (12); Cell cycle organisation > mitosis and meiosis > meiotic recombination > meiotic double strand break initiation (12); Cell cycle organisation > mitosis and meiosis > meiotic recombination > meiotic double strand break processing (6); Cell cycle organisation > mitosis and meiosis > meiotic recombination > DNA strand exchange (17); Cell cycle organisation > mitosis and meiosis > meiotic recombination > meiotic crossover (34); Cell cycle organisation > mitosis and meiosis > meiotic recombination > meiotic exit (4)

Cell cycle organisation > mitosis and meiosis > meiotic recombination > meiotic initiation (12):
- LOC18094028 (protein DYAD)
- LOC18097752 (protein DYAD)
- LOC18103017 (uncharacterized LOC18103017)
- LOC18106592 (PHD finger protein MALE MEIOCYTE DEATH 1)
- LOC7457191 (meiosis-specific protein ASY3)
- LOC7465894 (protein DYAD)
- LOC7471431 (PHD finger protein At2g01810)
- LOC7477409 (uncharacterized LOC7477409)
- LOC7478324 (meiosis-specific protein ASY1)
- LOC7486838 (meiosis-specific protein ASY3)
- LOC7491928 (protein DYAD)
- Potri.001G055201

Cell cycle organisation > mitosis and meiosis > meiotic recombination > meiotic double strand break initiation (12):
LOC18094444, LOC7461772, LOC7464484, LOC7466185, LOC7485108, LOC7485254, LOC7486704, LOC7487823, LOC7492394, LOC7494087, LOC7494362, Potri.006G182301

Cell cycle organisation > mitosis and meiosis > meiotic recombination > meiotic double strand break processing (6):
LOC18095655, LOC7460762, LOC7474071, LOC7475054, LOC7480093, LOC7495838

Cell cycle organisation > mitosis and meiosis > meiotic recombination > DNA strand exchange (17):
LOC18100495, LOC18100634, LOC18100726, LOC18100764, LOC18105740, LOC18107662, LOC18107702, LOC7461585, LOC7463421, LOC7475895, LOC7488346, LOC7488893, LOC7488964, LOC7491902, LOC7492250, LOC7498054, Potri.010G127101

Cell cycle organisation > mitosis and meiosis > meiotic recombination > meiotic crossover (34):
- LOC7458059 (pachytene checkpoint protein 2 homolog)
- LOC7457781 (pachytene checkpoint protein 2 homolog)
- LOC7484437 (protein MHF2 homolog)
- LOC7469368 (TPR repeat-containing protein ZIP4)
- LOC7478272 (uncharacterized LOC7478272)
- LOC7487861 (DExH-box ATP-dependent RNA helicase DExH17)
- LOC18098006 (uncharacterized LOC18098006)
- LOC18104430 (DEAD-box ATP-dependent RNA helicase FANCM)
- LOC7457580 (protein MHF1 homolog)
- LOC7484382 (protein SHORTAGE IN CHIASMATA 1)
- LOC7494449 (DEAD-box ATP-dependent RNA helicase FANCM)
- LOC18095415 (E3 ubiquitin-protein ligase CCNB1IP1 homolog)
- LOC7495644 (uncharacterized LOC7495644)
- LOC7462772 (crossover junction endonuclease MUS81)
- LOC7487108 (uncharacterized LOC7487108)
- LOC112323319 (E3 ubiquitin-protein ligase CCNB1IP1 homolog)
- LOC7464906 (flap endonuclease GEN-like 1)
- LOC7480758 (ATP-dependent DNA helicase Q-like 4A)
- LOC7454502 (single-strand DNA endonuclease 1)
- LOC7466190 (fanconi-associated nuclease 1 homolog)
- LOC7495777 (ATPase family AAA domain-containing protein FIGL1)
- LOC7495778 (ATPase family AAA domain-containing protein FIGL1)
- LOC7492129 (DNA mismatch repair protein MLH3)
- LOC7457151 (crossover junction endonuclease EME1B)
- LOC7464831 (uncharacterized LOC7464831)
- LOC7459538 (NADH dehydrogenase [ubiquinone] 1 alpha subcomplex subunit 9, mitochondrial)
- LOC7495154 (synaptonemal complex protein 2-like)
- LOC7459110 (protein PARTING DANCERS)
- Potri.002G053801
- LOC7482768 (uncharacterized LOC7482768)
- LOC18094605 (DNA mismatch repair protein MSH4)
- LOC7483629 (DNA mismatch repair protein MSH5)
- LOC7463145 (recQ-mediated genome instability protein 1)
- LOC7479156 (DNA topoisomerase 3-alpha)

Cell cycle organisation > mitosis and meiosis > meiotic recombination > meiotic exit (4):
- LOC18101096 (protein POLLENLESS 3-LIKE 2)
- LOC18103518 (uncharacterized LOC18103518)
- LOC18099175 (protein POLLENLESS 3-LIKE 2)
- LOC7471686 (uncharacterized LOC7471686)
